2-carboxy-1,4-naphthoquinol biosynthesis

Organism: Arabidopsis halleri
Source: AhalleriCyc enzyme list, placed on PMN pathways by enzyme name (computationally predicted pathway/genome database)

Reaction steps:
1. chorismate => isochorismate (EC 5.4.4.2; ISOCHORSYN-RXN)
   enzyme: isochorismate synthase, encoded by Ah1G21840, Ah2G26090
2. H+ + isochorismate + 2-oxoglutarate => (1R,2S,5S,6S)-2-succinyl-5-enolpyruvyl-6-hydroxycyclohex-3-ene-1-carboxylate + CO2 (EC 2.2.1.9; 2.5.1.64-RXN)
   enzyme: 2-succinyl-5-enolpyruvyl-6-hydroxy-3-cyclohexene-1-carboxylate synthase, encoded by Ah2G19190
3. (1R,2S,5S,6S)-2-succinyl-5-enolpyruvyl-6-hydroxycyclohex-3-ene-1-carboxylate => (1R,6R)-6-hydroxy-2-succinylcyclohexa-2,4-diene-1-carboxylate + pyruvate (EC 4.2.99.20; RXN-9310)
   enzyme: (1R,6R)-2-succinyl-6-hydroxy-2,4-cyclohexadiene-1-carboxylate synthase, encoded by Ah2G19190
4. (1R,6R)-6-hydroxy-2-succinylcyclohexa-2,4-diene-1-carboxylate => 2-succinylbenzoate + H2O (EC 4.2.1.113; O-SUCCINYLBENZOATE-COA-SYN-RXN)
   enzyme: o-succinylbenzoate synthase, encoded by Ah2G19190
5. 2-succinylbenzoate + coenzyme A + ATP => 4-(2'-carboxyphenyl)-4-oxobutyryl-CoA + AMP + diphosphate (EC 6.2.1.26; O-SUCCINYLBENZOATE-COA-LIG-RXN)
   no enzyme is linked to this step in the database
6. H+ + 4-(2'-carboxyphenyl)-4-oxobutyryl-CoA => 1,4-dihydroxy-2-naphthoyl-CoA + H2O (EC 4.1.3.36; NAPHTHOATE-SYN-RXN)
   enzyme: 1,4-dihydroxy-2-naphthoyl-CoA synthase, encoded by Ah2G06230
7. 1,4-dihydroxy-2-naphthoyl-CoA + H2O => H+ + 1,4-dihydroxy-2-naphthoate + coenzyme A (EC 3.1.2.28; RXN-9311)
   enzyme: 1,4-dihydroxy-2-naphthoyl-CoA hydrolase, encoded by Ah2G19190, Ah1G45900, Ah8G12040

Genes (6): Ah1G21840, Ah2G26090, Ah2G19190, Ah2G06230, Ah1G45900, Ah8G12040

Identifier: PWY-5837
Pathway class: 1,4-Dihydroxy-2-Naphthoate Biosynthesis
Part of: superpathway of phylloquinol biosynthesis
Linked pathways: 1,4-dihydroxy-2-naphthoate -> demethylmenaquinol-8 biosynthesis I
Evidence in the reference record: experimental

Summary (from the reference record of this pathway):
2-carboxy-1,4-naphthoquinol is a branch point metabolite leading to the biosynthesis of menaquinone (vitamin K2, in bacteria), phylloquinone (vitamin K1 in plants), and many plant pigments, including some two-ring naphthoquinones (such as lawsone and juglone) and the three-ring anthraquinones (such as alizarin and munjistin). These pigments are mostly found in Rubiaceae, where at least some of them are phytoalexins involved in plant defense. Many of these pigments were used as dyes since the early human history. The benzenoid ring (or A ring) of 1,4-dihydroxy-2-naphthoate is derived from chorismate, derived via the shikimate pathway. The quinone ring (or B ring) is formed by addition of 2-oxoglutarate.
